Gut microbiome atlas model msp_0979: Alanine, aspartate and glutamate metabolism
Organism: unclassified Christensenellaceae-Catabacteriaceae (metagenomic species pangenome msp_0979)
14 reactions.
The model file names no subsystems; reactions are grouped by the subsystem or pathway that their identifiers have in BiGG, VMH, KEGG or MetaCyc, so a group may be only a fragment of its pathway.

1. L-Glutamate:NADP+ oxidoreductase (deaminating), EC 1.4.1.3, 1.4.1.4
   NADPH + NH3 + 2-Oxoglutarate + H+ -> H2O + NADP + L-Glutamate  (cytosol)

2. L-Glutamate:ammonia ligase (ADP-forming), EC 6.3.1.2
   ATP + NH3 + L-Glutamate -> ADP + Phosphate + L-Glutamine + H+  (cytosol)

3. L-Glutamate:NADP+ oxidoreductase (transaminating), EC 1.4.1.13
   NADPH + 2-Oxoglutarate + L-Glutamine + H+ -> NADP + 2 L-Glutamate  (cytosol)

4. L-Alanine:2-oxoglutarate aminotransferase, EC 2.6.1.2
   2-Oxoglutarate + L-Alanine <-> Pyruvate + L-Glutamate  (cytosol)

5. L-Alanine:NAD+ oxidoreductase (deaminating), EC 1.4.1.1
   NADH + NH3 + Pyruvate + H+ -> H2O + NAD + L-Alanine  (cytosol)

6. L-Aspartate:2-oxoglutarate aminotransferase, EC 2.6.1.1
   2-Oxoglutarate + L-Aspartate <-> L-Glutamate + Oxaloacetate  (cytosol)

7. 4-Aminobutanoate:2-oxoglutarate aminotransferase, EC 2.6.1.19
   2-Oxoglutarate + GABA <-> L-Glutamate + 4-Oxobutanoate  (cytosol)

8. L-Glutamine amidohydrolase, EC 3.5.1.2, 3.5.1.38, 6.3.5.5
   H2O + L-Glutamine -> NH3 + L-Glutamate  (cytosol)

9. L-aspartate:L-glutamine amido-ligase (AMP-forming), EC 6.3.5.4
   H2O + ATP + L-Aspartate + L-Glutamine -> PPi + AMP + L-Glutamate + L-Asparagine  (cytosol)

10. L-Asparagine amidohydrolase, EC 3.5.1.1, 3.5.1.38
   H2O + L-Asparagine -> NH3 + L-Aspartate  (cytosol)

11. L-Aspartic acid:oxygen oxidoreductase (deaminating), EC 1.4.3.2, 1.4.3.16
   H2O + O2 + L-Aspartate -> NH3 + H2O2 + Oxaloacetate  (cytosol)

12. L-Aspartate:ammonia ligase (AMP-forming), EC 6.3.1.1
   ATP + NH3 + L-Aspartate -> PPi + AMP + L-Asparagine  (cytosol)

13. L-Glutamine:D-fructose-6-phosphate aminotransferase (hexose, EC 2.6.1.16
   L-Glutamine + D-fructose-6-phosphate -> L-Glutamate + D-Glucosamine phosphate  (cytosol)

14. N-(L-Argininosuccinate) arginie-lyase, EC 4.3.2.1
   L-Argininosuccinate -> L-Arginine + Fumarate  (cytosol)